A KEGG organism pathway
Organism: Candidatus Ecksteinia adelgidicola (Prokaryotes > Bacteria > other Gammaproteobacteria > unclassified Gammaproteobacteria)
Genes are placed on KEGG's reference pathway by orthology. The organism may not use every step.
Only part of this genome's gene assignments is listed here.

[Reaction sequence 1 (genes listed for only part of it)]
1) UDP-N-acetyl-alpha-D-glucosamine => UDP-3-O-(3-hydroxytetradecanoyl)-N-acetylglucosamine. (3R)-3-Hydroxytetradecanoyl-[acyl-carrier protein] + UDP-N-acetyl-alpha-D-glucosamine <=> Acyl-carrier protein + UDP-3-O-(3-hydroxytetradecanoyl)-N-acetylglucosamine (R04567, EC 2.3.1.129). Catalysed by UDP-N-acetylglucosamine acyltransferase: lpxA (F7X37_00439).
2) UDP-3-O-(3-hydroxytetradecanoyl)-N-acetylglucosamine => UDP-3-O-(3-hydroxytetradecanoyl)-D-glucosamine. UDP-3-O-(3-hydroxytetradecanoyl)-N-acetylglucosamine + H2O <=> UDP-3-O-(3-hydroxytetradecanoyl)-D-glucosamine + Acetate (R04587, EC 3.5.1.108). Catalysed by UDP-3-O-[3-hydroxymyristoyl] N-acetylglucosamine deacetylase: lpxC (F7X37_00300).
3) UDP-3-O-(3-hydroxytetradecanoyl)-D-glucosamine => UDP-2,3-bis(3-hydroxytetradecanoyl)glucosamine. UDP-3-O-(3-hydroxytetradecanoyl)-D-glucosamine + (3R)-3-Hydroxytetradecanoyl-[acyl-carrier protein] <=> UDP-2,3-bis(3-hydroxytetradecanoyl)glucosamine + Acyl-carrier protein (R04550, EC 2.3.1.191). Catalysed by UDP-3-O-[3-hydroxymyristoyl] glucosamine N-acyltransferase: lpxD (F7X37_00441).
4) UDP-2,3-bis(3-hydroxytetradecanoyl)glucosamine => Lipid X. Reaction R04549.
5) UDP-2,3-bis(3-hydroxytetradecanoyl)glucosamine + Lipid X => Lipid A disaccharide. UDP-2,3-bis(3-hydroxytetradecanoyl)glucosamine + Lipid X <=> UDP + Lipid A disaccharide (R04606, EC 2.4.1.182). Catalysed by lipid-A-disaccharide synthase: lpxB (F7X37_00438).
6) Lipid A disaccharide => 2,3,2'3'-Tetrakis(3-hydroxytetradecanoyl)-D-glucosaminyl-1,6-beta-D-glucosamine 1,4'-bisphosphate. ATP + Lipid A disaccharide <=> ADP + 2,3,2'3'-Tetrakis(3-hydroxytetradecanoyl)-D-glucosaminyl-1,6-beta-D-glucosamine 1,4'-bisphosphate (R04657, EC 2.7.1.130). Catalysed by tetraacyldisaccharide 4'-kinase: lpxK (F7X37_00311).
7) 2,3,2'3'-Tetrakis(3-hydroxytetradecanoyl)-D-glucosaminyl-1,6-beta-D-glucosamine 1,4'-bisphosphate => 3-Deoxy-D-manno-octulosonyl-lipid IV(A). 2,3,2'3'-Tetrakis(3-hydroxytetradecanoyl)-D-glucosaminyl-1,6-beta-D-glucosamine 1,4'-bisphosphate + CMP-3-deoxy-D-manno-octulosonate <=> 3-Deoxy-D-manno-octulosonyl-lipid IV(A) + CMP (R04658, EC 2.4.99.12). Catalysed by 3-deoxy-D-manno-octulosonic-acid transferase: waaA (F7X37_00376).
8) 3-Deoxy-D-manno-octulosonyl-lipid IV(A) => KDO2-lipid IVA. 3-Deoxy-D-manno-octulosonyl-lipid IV(A) + CMP-3-deoxy-D-manno-octulosonate <=> KDO2-lipid IVA + CMP (R05074, EC 2.4.99.13). Catalysed by 3-deoxy-D-manno-octulosonic-acid transferase: waaA.
9) KDO2-lipid IVA => Lauroyl-KDO2-lipid IV(A). Reaction R05146.
10) Lauroyl-KDO2-lipid IV(A) => KDO2-lipid A. Reaction R05075.

[Further reactions]
  3-Deoxy-D-manno-octulosonyl-lipid IV(A) + CMP-3-deoxy-D-manno-octulosonate <=> Di[3-deoxy-D-manno-octulosonyl]-lipid IV(A) + CMP (R06285, EC 2.4.99.13). Catalysed by 3-deoxy-D-manno-octulosonic-acid transferase: waaA.

This pathway is Lipopolysaccharide biosynthesis - Candidatus Ecksteinia adelgidicola.
KEGG pathway eag00540
Class: Metabolism > Glycan biosynthesis and metabolism
